Anaplerotic Reactions in Devosia crocina IPL20
Subsystem of EMBL GEMs Devosia crocina IPL20, a genome-scale metabolic model of Devosia crocina IPL20. It holds 5 reactions and 7 genes.
The model file names no subsystems; reactions are grouped by the subsystem or pathway that their identifiers have in BiGG, VMH, KEGG or MetaCyc, so a group may be only a fragment of its pathway.

reaction | equation | compartment | EC | gene rule | PMID
MALS: Malate synthase | Acetyl-CoA + Glyoxylate + H2O -> Coenzyme A + H+ + L-Malate | cytosol | 2.3.3.9 | WP_092421163.1 | -
ME2: Malic enzyme (NADP) | L-Malate + Nicotinamide adenine dinucleotide phosphate -> CO2 + Nicotinamide adenine dinucleotide phosphate - reduced + Pyruvate | cytosol | 1.1.1.40 | WP_092422904.1 | -
PPA: Inorganic diphosphatase | H2O + Diphosphate -> H+ + 2 Phosphate | cytosol | 3.6.1.1 | WP_092422973.1 or WP_092424369.1 or WP_092424944.1 or WP_092425913.1 | -
PPA2: Inorganic triphosphatase | H2O + Inorganic triphosphate -> H+ + Phosphate + Diphosphate | cytosol | 3.6.1.25 | WP_092422973.1 or WP_092424369.1 | -
PPCK: Phosphoenolpyruvate carboxykinase | ATP + Oxaloacetate -> ADP + CO2 + Phosphoenolpyruvate | cytosol | 4.1.1.49 | WP_092426495.1 | -

Genes: WP_092421163.1, WP_092422904.1, WP_092422973.1, WP_092424369.1, WP_092424944.1, WP_092425913.1, WP_092426495.1